One subsystem of Path2Models BMID000000141629, a genome-scale metabolic model of Ralstonia solanacearum PSI07: 5 reactions and 12 genes.
The model assigns no subsystems; reactions are grouped by the KEGG pathway of their KEGG reaction, so a group may be only a fragment of its pathway. Arrows are two-way because the pipeline did not curate directions.

reaction | equation | compartment | EC | gene rule | PMID
L-Phenylalanine:2-oxoglutarate aminotransferase | 2-oxoglutarate + L-phenylalanine ⇌ keto-phenylpyruvate + L-glutamate | intracellular | 2.6.1.1, 2.6.1.24, 2.6.1.42, 2.6.1.5, 2.6.1.57, 2.6.1.58, 2.6.1.60, 2.6.1.7, 2.6.1.9 | RPSI07_2385 or RPSI07_0548 or RPSI07_2479 or RPSI07_mp0635 or RPSI07_mp1261 or MetaCyc_GJJ9_4125_MONOMER or MetaCyc_GJJ9_1994_MONOMER or MetaCyc_GJJ9_2426_MONOMER or MetaCyc_GJJ9_2674_MONOMER or MetaCyc_GJJ9_4041_MONOMER or MetaCyc_GJJ9_4654_MONOMER | -
L-phenylalanine:pyruvate aminotransferase | pyruvate + L-phenylalanine ⇌ keto-phenylpyruvate + L-alanine zwitterion | intracellular | 2.6.1.58 | RPSI07_0548 or RPSI07_2385 or RPSI07_2479 or RPSI07_mp0635 or RPSI07_mp1261 | -
L-Lysine:NAD+ 6-oxidoreductase (deaminating) | H2O + L-lysinium(1+) + NAD(+) ⇌ H(+) + NADH(2-) + NH4(+) + allysine zwitterion | intracellular | 1.4.1.18 | - | -
(S)-2-Amino-6-oxohexanoate hydro-lyase (spontaneous) | H(+) + H2O + L-1-piperideine-6-carboxylate ⇌ allysine zwitterion | intracellular | 1.4.1.18 | - | -
L-lysine carboxy-lyase (cadaverine-forming) | H(+) + L-lysinium(1+) ⇌ CO(2) + cadaverine | intracellular | 4.1.1.18 | MetaCyc_GJJ9_1109_MONOMER | -

Genes: RPSI07_2385, RPSI07_0548, RPSI07_2479, RPSI07_mp0635, RPSI07_mp1261, MetaCyc_GJJ9_4125_MONOMER, MetaCyc_GJJ9_1994_MONOMER, MetaCyc_GJJ9_2426_MONOMER, MetaCyc_GJJ9_2674_MONOMER, MetaCyc_GJJ9_4041_MONOMER, MetaCyc_GJJ9_4654_MONOMER, MetaCyc_GJJ9_1109_MONOMER

Subsystem: Tropane, piperidine and pyridine alkaloid biosynthesis